Organism: Homo sapiens

Components:
HOXA5 (Homeobox protein Hox-A5, UniProt P20719)
PITX1 (Pituitary homeobox 1, UniProt P78337)
ZBTB38 (Zinc finger and BTB domain-containing protein 38, UniProt Q8NAP3)
SIRT1 (NAD-dependent protein deacetylase sirtuin-1, UniProt Q96EB6)

hu.MAP: huMAP3_12000.1
Evidence: machine learning method evidence used in automatic assertion (ECO:0008004)

Complex: Predicted complex HOXA5-PITX1-SIRT1-ZBTB38
Complex Portal accession: CPX-19358